GMP biosynthesis in Pseudoduganella ginsengisoli

Class: Purine metabolism. Proteins placed by automatic annotation (unreviewed entries).

Sub-pathway: GMP from XMP (L-Gln route)
Step 1 of 1: GMP synthase (glutamine-hydrolyzing) (EC 6.3.5.2). Genes: guaA (GM668_22090, A0A6L6Q5L9)
  XMP + L-glutamine + ATP + H2O = GMP + L-glutamate + AMP + diphosphate + 2 H(+) [RHEA:11680]
